kma (Kluyveromyces_marxianus-GEM): Vitamin B6 metabolism
Organism: Kluyveromyces marxianus
7 reactions and 6 genes.

- NADP(+) + pyridoxine → H+ + NADPH + pyridoxal in the cytoplasm. R01708 C3 (Pyridoxine+NADP+=>Pyridoxal+NADPH+H+), encoded by KLMA_30365.
- ATP + pyridoxal → ADP + pyridoxal 5-phosphate in the cytoplasm. R00174 C3 (ATP+Pyridoxal=>ADP+Pyridoxalphosphate), encoded by BUD16_KLMA_10714 or BUD17_KLMA_30504.
- oxygen + pyridoxine → hydrogen peroxide + pyridoxal in the cytoplasm. R01711 C3 (Pyridoxine+Oxygen=>Pyridoxal+Hydrogenperoxide), encoded by KLMA_70278 or PDX3_KLMA_50241.
- ATP + pyridoxine → ADP + pyridoxine 5-phosphate in the cytoplasm. R01909 C3 (ATP+Pyridoxine=>ADP+Pyridoxinephosphate), encoded by BUD16_KLMA_10714 or BUD17_KLMA_30504.
- oxygen + pyridoxine 5-phosphate → hydrogen peroxide + pyridoxal 5-phosphate in the cytoplasm. R00278 C3 (Pyridoxinephosphate+Oxygen=>Hydrogenperoxide+Pyridoxalphosphate), encoded by PDX3_KLMA_50241.
- ATP + pyridoxamine → ADP + pyridoxamine 5-phosphate in the cytoplasm. R02493 C3 (ATP+Pyridoxamine=>ADP+Pyridoxaminephosphate), encoded by BUD16_KLMA_10714 or BUD17_KLMA_30504.
- D-glyceraldehyde 3-phosphate + D-ribulose 5-phosphate + L-glutamine → 3 H2O + L-glutamate + phosphate + pyridoxal 5-phosphate in the cytoplasm. R07456 C3 (D-Glyceraldehyde3-phosphate+D-Ribulose5-phosphate+L-Glutamine=>Pyridoxalphosphate+L-Glutamate+Orthophosphate+3H2O), encoded by SNO3_KLMA_30726.

Genes: BUD16_KLMA_10714, BUD17_KLMA_30504, PDX3_KLMA_50241, KLMA_30365, KLMA_70278, SNO3_KLMA_30726